Organism: Triticum turgidum
Source: MapMan bin assignment (PLAZA 5.0)

Genes assigned to this bin (2):
- TRITD2Av1G132640
- TRITD2Bv1G124710

MapMan bin: Cytoskeleton organisation > actin and tubulin folding > Prefoldin co-chaperone complex > component PFD1
Identifier: 20.3.2.1
Parent bin: Cytoskeleton organisation > actin and tubulin folding > Prefoldin co-chaperone complex
